Gorai.005G058700 targets (part 2 of 2)
Gossypium raimondii, PlantRegMap

Method: promoter scan with the factor's binding motif, no further support

Genes with the motif in their promoter, continued:
Gorai.007G278200, Gorai.007G278300, Gorai.007G278500, Gorai.007G281900, Gorai.007G282200, Gorai.007G283200, Gorai.007G283600, Gorai.007G287700, Gorai.007G292100, Gorai.007G296000, Gorai.007G299200, Gorai.007G303900, Gorai.007G309600, Gorai.007G312400, Gorai.007G312800, Gorai.007G318300, Gorai.007G320400, Gorai.007G320600, Gorai.007G322500, Gorai.007G323200, Gorai.007G325700, Gorai.007G332500, Gorai.007G334500, Gorai.007G335400, Gorai.007G335600,
Gorai.007G339400, Gorai.007G339500, Gorai.007G340500, Gorai.007G341100, Gorai.007G344300, Gorai.007G345000, Gorai.007G345900, Gorai.007G347200, Gorai.007G352400, Gorai.007G354000, Gorai.007G354200, Gorai.007G354400, Gorai.007G354800, Gorai.007G354900, Gorai.007G355000, Gorai.007G355100, Gorai.007G355200, Gorai.007G356500, Gorai.007G357200, Gorai.007G358200, Gorai.007G358300, Gorai.007G358400, Gorai.007G358500, Gorai.007G358800, Gorai.007G358900,
Gorai.007G359000, Gorai.007G359200, Gorai.007G360100, Gorai.007G360600, Gorai.007G361600, Gorai.007G362500, Gorai.007G362600, Gorai.007G367600, Gorai.007G367900, Gorai.007G369100, Gorai.007G370300, Gorai.007G370600, Gorai.007G370700, Gorai.007G371000, Gorai.007G372900, Gorai.007G373400, Gorai.007G374200, Gorai.007G374300, Gorai.007G376100, Gorai.007G376200, Gorai.008G002100, Gorai.008G002500, Gorai.008G003400, Gorai.008G004800, Gorai.008G005600,
Gorai.008G006400, Gorai.008G007400, Gorai.008G011400, Gorai.008G011900, Gorai.008G013000, Gorai.008G014700, Gorai.008G018000, Gorai.008G019900, Gorai.008G020800, Gorai.008G021100, Gorai.008G021300, Gorai.008G022900, Gorai.008G023700, Gorai.008G024200, Gorai.008G024400, Gorai.008G024900, Gorai.008G025400, Gorai.008G026800, Gorai.008G027400, Gorai.008G028200, Gorai.008G028400, Gorai.008G029200, Gorai.008G029900, Gorai.008G030000, Gorai.008G037700,
Gorai.008G041500, Gorai.008G042100, Gorai.008G043900, Gorai.008G052100, Gorai.008G052600, Gorai.008G052700, Gorai.008G053500, Gorai.008G056500, Gorai.008G057800, Gorai.008G057900, Gorai.008G061600, Gorai.008G062100, Gorai.008G064700, Gorai.008G068200, Gorai.008G070000, Gorai.008G073000, Gorai.008G075900, Gorai.008G076300, Gorai.008G077900, Gorai.008G079500, Gorai.008G081100, Gorai.008G082000, Gorai.008G082400, Gorai.008G084400, Gorai.008G084600,
Gorai.008G086600, Gorai.008G087100, Gorai.008G092200, Gorai.008G092700, Gorai.008G093000, Gorai.008G093300, Gorai.008G097300, Gorai.008G098200, Gorai.008G102000, Gorai.008G103000, Gorai.008G104600, Gorai.008G106600, Gorai.008G107000, Gorai.008G107600, Gorai.008G107700, Gorai.008G108900, Gorai.008G110400, Gorai.008G111100, Gorai.008G112200, Gorai.008G112300, Gorai.008G113700, Gorai.008G120800, Gorai.008G122800, Gorai.008G123300, Gorai.008G125100,
Gorai.008G125200, Gorai.008G126900, Gorai.008G129500, Gorai.008G130400, Gorai.008G131300, Gorai.008G132300, Gorai.008G133100, Gorai.008G134200, Gorai.008G134400, Gorai.008G135600, Gorai.008G136400, Gorai.008G136700, Gorai.008G137800, Gorai.008G138200, Gorai.008G138800, Gorai.008G139500, Gorai.008G139900, Gorai.008G140400, Gorai.008G141100, Gorai.008G141600, Gorai.008G141900, Gorai.008G143500, Gorai.008G146700, Gorai.008G150400, Gorai.008G150700,
Gorai.008G154100, Gorai.008G158200, Gorai.008G159200, Gorai.008G160200, Gorai.008G161300, Gorai.008G162300, Gorai.008G162900, Gorai.008G167400, Gorai.008G169900, Gorai.008G170700, Gorai.008G171400, Gorai.008G171600, Gorai.008G173000, Gorai.008G175300, Gorai.008G178200, Gorai.008G178500, Gorai.008G178900, Gorai.008G184400, Gorai.008G188900, Gorai.008G189800, Gorai.008G191000, Gorai.008G191400, Gorai.008G191500, Gorai.008G194100, Gorai.008G195200,
Gorai.008G195300, Gorai.008G195600, Gorai.008G196100, Gorai.008G201600, Gorai.008G202700, Gorai.008G204000, Gorai.008G206100, Gorai.008G208200, Gorai.008G208700, Gorai.008G209200, Gorai.008G210800, Gorai.008G214200, Gorai.008G216300, Gorai.008G218200, Gorai.008G221400, Gorai.008G224300, Gorai.008G226400, Gorai.008G227200, Gorai.008G230900, Gorai.008G233900, Gorai.008G235300, Gorai.008G240700, Gorai.008G241500, Gorai.008G241900, Gorai.008G246500,
Gorai.008G249600, Gorai.008G252000, Gorai.008G253600, Gorai.008G255800, Gorai.008G258700, Gorai.008G261400, Gorai.008G264100, Gorai.008G265200, Gorai.008G266400, Gorai.008G269600, Gorai.008G270500, Gorai.008G272100, Gorai.008G276300, Gorai.008G277500, Gorai.008G279500, Gorai.008G280700, Gorai.008G282600, Gorai.008G283100, Gorai.008G283200, Gorai.008G283700, Gorai.008G284500, Gorai.008G286300, Gorai.008G292900, Gorai.008G296000, Gorai.008G297800,
Gorai.008G298200, Gorai.008G298600, Gorai.009G003200, Gorai.009G005500, Gorai.009G006900, Gorai.009G013700, Gorai.009G015000, Gorai.009G016900, Gorai.009G019900, Gorai.009G020800, Gorai.009G020900, Gorai.009G021800, Gorai.009G024700, Gorai.009G029300, Gorai.009G032100, Gorai.009G032200, Gorai.009G032400, Gorai.009G032600, Gorai.009G033100, Gorai.009G034300, Gorai.009G036200, Gorai.009G036700, Gorai.009G039700, Gorai.009G039800, Gorai.009G039900,
Gorai.009G042700, Gorai.009G046500, Gorai.009G046700, Gorai.009G047700, Gorai.009G050600, Gorai.009G050700, Gorai.009G056700, Gorai.009G058100, Gorai.009G058200, Gorai.009G061900, Gorai.009G062000, Gorai.009G062300, Gorai.009G068100, Gorai.009G068900, Gorai.009G069100, Gorai.009G072500, Gorai.009G074700, Gorai.009G076900, Gorai.009G079300, Gorai.009G080000, Gorai.009G083200, Gorai.009G083800, Gorai.009G085800, Gorai.009G093600, Gorai.009G093700,
Gorai.009G095800, Gorai.009G098100, Gorai.009G098200, Gorai.009G099100, Gorai.009G099500, Gorai.009G102900, Gorai.009G104500, Gorai.009G105500, Gorai.009G105600, Gorai.009G106500, Gorai.009G110300, Gorai.009G110700, Gorai.009G113500, Gorai.009G117100, Gorai.009G117400, Gorai.009G119600, Gorai.009G123700, Gorai.009G124800, Gorai.009G127200, Gorai.009G127700, Gorai.009G127900, Gorai.009G128000, Gorai.009G131500, Gorai.009G131900, Gorai.009G136700,
Gorai.009G136900, Gorai.009G141900, Gorai.009G142300, Gorai.009G143700, Gorai.009G144800, Gorai.009G146300, Gorai.009G150800, Gorai.009G153900, Gorai.009G157500, Gorai.009G157800, Gorai.009G158100, Gorai.009G159700, Gorai.009G162200, Gorai.009G162500, Gorai.009G166200, Gorai.009G168300, Gorai.009G168700, Gorai.009G171000, Gorai.009G171500, Gorai.009G172000, Gorai.009G173200, Gorai.009G173300, Gorai.009G174500, Gorai.009G176500, Gorai.009G179100,
Gorai.009G180300, Gorai.009G181200, Gorai.009G181700, Gorai.009G184600, Gorai.009G185500, Gorai.009G189700, Gorai.009G190400, Gorai.009G193100, Gorai.009G193400, Gorai.009G194600, Gorai.009G195600, Gorai.009G196000, Gorai.009G197300, Gorai.009G203800, Gorai.009G204400, Gorai.009G207900, Gorai.009G210000, Gorai.009G211100, Gorai.009G216600, Gorai.009G220200, Gorai.009G220300, Gorai.009G222100, Gorai.009G222500, Gorai.009G224400, Gorai.009G225400,
Gorai.009G228200, Gorai.009G234100, Gorai.009G234200, Gorai.009G238300, Gorai.009G238900, Gorai.009G239500, Gorai.009G242100, Gorai.009G243400, Gorai.009G244300, Gorai.009G244700, Gorai.009G244900, Gorai.009G245100, Gorai.009G245200, Gorai.009G248900, Gorai.009G255400, Gorai.009G255900, Gorai.009G258400, Gorai.009G259200, Gorai.009G259500, Gorai.009G259800, Gorai.009G260400, Gorai.009G266200, Gorai.009G267900, Gorai.009G268000, Gorai.009G269300,
Gorai.009G270500, Gorai.009G270800, Gorai.009G272500, Gorai.009G272800, Gorai.009G275200, Gorai.009G276400, Gorai.009G277600, Gorai.009G279100, Gorai.009G279400, Gorai.009G279500, Gorai.009G281200, Gorai.009G281800, Gorai.009G282500, Gorai.009G283800, Gorai.009G286000, Gorai.009G286700, Gorai.009G288700, Gorai.009G289100, Gorai.009G289700, Gorai.009G290900, Gorai.009G293700, Gorai.009G297000, Gorai.009G302900, Gorai.009G310200, Gorai.009G310600,
Gorai.009G310700, Gorai.009G311100, Gorai.009G311300, Gorai.009G318100, Gorai.009G320900, Gorai.009G322600, Gorai.009G323000, Gorai.009G326300, Gorai.009G327200, Gorai.009G329500, Gorai.009G332300, Gorai.009G339400, Gorai.009G339500, Gorai.009G340500, Gorai.009G341300, Gorai.009G341900, Gorai.009G344700, Gorai.009G345000, Gorai.009G346200, Gorai.009G347400, Gorai.009G347500, Gorai.009G349000, Gorai.009G349700, Gorai.009G350600, Gorai.009G350700,
Gorai.009G351200, Gorai.009G351300, Gorai.009G351500, Gorai.009G352900, Gorai.009G359800, Gorai.009G363600, Gorai.009G368600, Gorai.009G369600, Gorai.009G374500, Gorai.009G374700, Gorai.009G374800, Gorai.009G375200, Gorai.009G375700, Gorai.009G377600, Gorai.009G379200, Gorai.009G380800, Gorai.009G380900, Gorai.009G383800, Gorai.009G384100, Gorai.009G384500, Gorai.009G391100, Gorai.009G391300, Gorai.009G394800, Gorai.009G399300, Gorai.009G400800,
Gorai.009G401200, Gorai.009G401700, Gorai.009G402900, Gorai.009G405400, Gorai.009G406200, Gorai.009G406700, Gorai.009G406900, Gorai.009G407200, Gorai.009G407400, Gorai.009G408400, Gorai.009G409200, Gorai.009G413900, Gorai.009G417800, Gorai.009G418100, Gorai.009G423200, Gorai.009G426400, Gorai.009G426800, Gorai.009G427200, Gorai.009G427400, Gorai.009G429000, Gorai.009G433700, Gorai.009G438000, Gorai.009G442200, Gorai.009G444900, Gorai.009G445600,
Gorai.009G449500, Gorai.009G450700, Gorai.009G450800, Gorai.009G452100, Gorai.009G452500, Gorai.009G454600, Gorai.009G456000, Gorai.010G001500, Gorai.010G003900, Gorai.010G005500, Gorai.010G006800, Gorai.010G012400, Gorai.010G014300, Gorai.010G014800, Gorai.010G017100, Gorai.010G017300, Gorai.010G019400, Gorai.010G021500, Gorai.010G021800, Gorai.010G024500, Gorai.010G025200, Gorai.010G028400, Gorai.010G030000, Gorai.010G031000, Gorai.010G031100,
Gorai.010G032900, Gorai.010G036900, Gorai.010G037700, Gorai.010G038200, Gorai.010G042500, Gorai.010G043300, Gorai.010G048300, Gorai.010G048600, Gorai.010G050300, Gorai.010G062000, Gorai.010G062800, Gorai.010G063200, Gorai.010G065400, Gorai.010G066300, Gorai.010G069200, Gorai.010G071300, Gorai.010G072900, Gorai.010G076600, Gorai.010G076700, Gorai.010G077000, Gorai.010G080100, Gorai.010G083000, Gorai.010G086500, Gorai.010G086800, Gorai.010G089600,
Gorai.010G090800, Gorai.010G094200, Gorai.010G094800, Gorai.010G095000, Gorai.010G095500, Gorai.010G099100, Gorai.010G100100, Gorai.010G102600, Gorai.010G103200, Gorai.010G103700, Gorai.010G104200, Gorai.010G105300, Gorai.010G105800, Gorai.010G106600, Gorai.010G113900, Gorai.010G118200, Gorai.010G118400, Gorai.010G121500, Gorai.010G121700, Gorai.010G127200, Gorai.010G134900, Gorai.010G135300, Gorai.010G136700, Gorai.010G137200, Gorai.010G139700,
Gorai.010G139800, Gorai.010G141700, Gorai.010G146200, Gorai.010G148000, Gorai.010G148400, Gorai.010G149000, Gorai.010G150000, Gorai.010G150100, Gorai.010G150800, Gorai.010G151100, Gorai.010G151800, Gorai.010G157100, Gorai.010G161500, Gorai.010G161900, Gorai.010G162000, Gorai.010G162300, Gorai.010G163400, Gorai.010G164600, Gorai.010G166300, Gorai.010G168200, Gorai.010G171700, Gorai.010G171800, Gorai.010G173100, Gorai.010G173200, Gorai.010G174600,
Gorai.010G176500, Gorai.010G177100, Gorai.010G181400, Gorai.010G183000, Gorai.010G184300, Gorai.010G187400, Gorai.010G188000, Gorai.010G192300, Gorai.010G194700, Gorai.010G195100, Gorai.010G195800, Gorai.010G197800, Gorai.010G199200, Gorai.010G202000, Gorai.010G213200, Gorai.010G213900, Gorai.010G216700, Gorai.010G217200, Gorai.010G218400, Gorai.010G219400, Gorai.010G219500, Gorai.010G221800, Gorai.010G222900, Gorai.010G223300, Gorai.010G224700,
Gorai.010G228000, Gorai.010G231600, Gorai.010G232100, Gorai.010G232200, Gorai.010G232300, Gorai.010G234000, Gorai.010G239000, Gorai.010G240100, Gorai.010G241100, Gorai.010G244100, Gorai.010G244600, Gorai.010G248000, Gorai.010G250700, Gorai.010G252200, Gorai.010G252400, Gorai.010G252600, Gorai.010G253900, Gorai.010G255900, Gorai.011G000800, Gorai.011G001200, Gorai.011G003400, Gorai.011G004300, Gorai.011G005500, Gorai.011G006500, Gorai.011G007500,
Gorai.011G010800, Gorai.011G012800, Gorai.011G013400, Gorai.011G015900, Gorai.011G016000, Gorai.011G019200, Gorai.011G019800, Gorai.011G021200, Gorai.011G022700, Gorai.011G024900, Gorai.011G025200, Gorai.011G025300, Gorai.011G026200, Gorai.011G026900, Gorai.011G029700, Gorai.011G030800, Gorai.011G033400, Gorai.011G034700, Gorai.011G035600, Gorai.011G036000, Gorai.011G036100, Gorai.011G037000, Gorai.011G038000, Gorai.011G039400, Gorai.011G040300,
Gorai.011G044300, Gorai.011G048500, Gorai.011G051600, Gorai.011G053500, Gorai.011G053900, Gorai.011G057700, Gorai.011G060500, Gorai.011G061800, Gorai.011G062300, Gorai.011G063000, Gorai.011G064500, Gorai.011G065500, Gorai.011G065800, Gorai.011G065900, Gorai.011G069000, Gorai.011G069200, Gorai.011G070100, Gorai.011G070200, Gorai.011G070700, Gorai.011G071400, Gorai.011G076200, Gorai.011G077000, Gorai.011G080200, Gorai.011G086300, Gorai.011G088900,
Gorai.011G089000, Gorai.011G091700, Gorai.011G092100, Gorai.011G093500, Gorai.011G094300, Gorai.011G095700, Gorai.011G096000, Gorai.011G098600, Gorai.011G100000, Gorai.011G100300, Gorai.011G100400, Gorai.011G101600, Gorai.011G105200, Gorai.011G112100, Gorai.011G113800, Gorai.011G116800, Gorai.011G116900, Gorai.011G121700, Gorai.011G124400, Gorai.011G124700, Gorai.011G126600, Gorai.011G126900, Gorai.011G129900, Gorai.011G130500, Gorai.011G134000,
Gorai.011G134100, Gorai.011G134300, Gorai.011G134600, Gorai.011G135500, Gorai.011G139300, Gorai.011G141300, Gorai.011G141700, Gorai.011G142600, Gorai.011G142700, Gorai.011G145600, Gorai.011G146600, Gorai.011G148000, Gorai.011G148300, Gorai.011G150400, Gorai.011G151500, Gorai.011G153000, Gorai.011G154000, Gorai.011G154600, Gorai.011G159500, Gorai.011G160700, Gorai.011G161400, Gorai.011G162200, Gorai.011G162500, Gorai.011G162700, Gorai.011G162900,
Gorai.011G164400, Gorai.011G164800, Gorai.011G172500, Gorai.011G173800, Gorai.011G180700, Gorai.011G181200, Gorai.011G184000, Gorai.011G184100, Gorai.011G184300, Gorai.011G186700, Gorai.011G189900, Gorai.011G190000, Gorai.011G194400, Gorai.011G200400, Gorai.011G201200, Gorai.011G203200, Gorai.011G206900, Gorai.011G208500, Gorai.011G212200, Gorai.011G214200, Gorai.011G216000, Gorai.011G216400, Gorai.011G219800, Gorai.011G219900, Gorai.011G222000,
Gorai.011G222600, Gorai.011G224200, Gorai.011G224700, Gorai.011G228400, Gorai.011G233000, Gorai.011G233300, Gorai.011G233800, Gorai.011G234900, Gorai.011G239700, Gorai.011G240000, Gorai.011G243400, Gorai.011G244300, Gorai.011G245200, Gorai.011G246700, Gorai.011G249300, Gorai.011G249800, Gorai.011G252000, Gorai.011G255700, Gorai.011G257500, Gorai.011G261000, Gorai.011G261100, Gorai.011G261200, Gorai.011G261300, Gorai.011G262600, Gorai.011G264200,
Gorai.011G269300, Gorai.011G269700, Gorai.011G270700, Gorai.011G274100, Gorai.011G275100, Gorai.011G276000, Gorai.011G283300, Gorai.011G285600, Gorai.011G287200, Gorai.011G287300, Gorai.011G288300, Gorai.011G289100, Gorai.011G290800, Gorai.011G292700, Gorai.011G294100, Gorai.011G294600, Gorai.011G295100, Gorai.012G004400, Gorai.012G005200, Gorai.012G007500, Gorai.012G009900, Gorai.012G010400, Gorai.012G012400, Gorai.012G013300, Gorai.012G013800,
Gorai.012G015200, Gorai.012G016800, Gorai.012G018400, Gorai.012G019100, Gorai.012G020200, Gorai.012G020500, Gorai.012G021900, Gorai.012G023200, Gorai.012G025100, Gorai.012G025400, Gorai.012G025900, Gorai.012G029300, Gorai.012G030800, Gorai.012G031800, Gorai.012G035800, Gorai.012G037200, Gorai.012G044600, Gorai.012G048400, Gorai.012G050800, Gorai.012G053500, Gorai.012G055100, Gorai.012G056400, Gorai.012G056500, Gorai.012G058300, Gorai.012G058600,
Gorai.012G059300, Gorai.012G060800, Gorai.012G063500, Gorai.012G063700, Gorai.012G065100, Gorai.012G066100, Gorai.012G067600, Gorai.012G071200, Gorai.012G071700, Gorai.012G072900, Gorai.012G074400, Gorai.012G074700, Gorai.012G078000, Gorai.012G079700, Gorai.012G083500, Gorai.012G089000, Gorai.012G092600, Gorai.012G093000, Gorai.012G093100, Gorai.012G095400, Gorai.012G098700, Gorai.012G099500, Gorai.012G106600, Gorai.012G107800, Gorai.012G109200,
Gorai.012G109800, Gorai.012G111300, Gorai.012G113500, Gorai.012G114900, Gorai.012G115000, Gorai.012G116700, Gorai.012G119400, Gorai.012G121500, Gorai.012G122500, Gorai.012G123300, Gorai.012G124500, Gorai.012G126000, Gorai.012G126800, Gorai.012G130000, Gorai.012G131000, Gorai.012G131600, Gorai.012G132500, Gorai.012G134400, Gorai.012G137800, Gorai.012G138500, Gorai.012G140500, Gorai.012G143900, Gorai.012G144700, Gorai.012G146000, Gorai.012G146400,
Gorai.012G152200, Gorai.012G153400, Gorai.012G153500, Gorai.012G156300, Gorai.012G158500, Gorai.012G159800, Gorai.012G160000, Gorai.012G160500, Gorai.012G161600, Gorai.012G163200, Gorai.012G165200, Gorai.012G169400, Gorai.012G169700, Gorai.012G169800, Gorai.012G171700, Gorai.012G174000, Gorai.012G174700, Gorai.012G176200, Gorai.012G176700, Gorai.012G177100, Gorai.012G181000, Gorai.012G182200, Gorai.012G184200, Gorai.012G184600, Gorai.012G184800,
Gorai.012G185900, Gorai.013G000900, Gorai.013G002700, Gorai.013G006500, Gorai.013G007500, Gorai.013G009700, Gorai.013G012900, Gorai.013G014100, Gorai.013G017000, Gorai.013G019200, Gorai.013G019600, Gorai.013G019700, Gorai.013G020700, Gorai.013G021800, Gorai.013G022400, Gorai.013G022700, Gorai.013G023200, Gorai.013G023900, Gorai.013G024700, Gorai.013G027800, Gorai.013G028700, Gorai.013G028900, Gorai.013G029300, Gorai.013G032900, Gorai.013G037000,
Gorai.013G037300, Gorai.013G037500, Gorai.013G043500, Gorai.013G051100, Gorai.013G051400, Gorai.013G053700, Gorai.013G058500, Gorai.013G059500, Gorai.013G059700, Gorai.013G060200, Gorai.013G062600, Gorai.013G064700, Gorai.013G065200, Gorai.013G066800, Gorai.013G067200, Gorai.013G067500, Gorai.013G070000, Gorai.013G071500, Gorai.013G075700, Gorai.013G076300, Gorai.013G077100, Gorai.013G077800, Gorai.013G078800, Gorai.013G080800, Gorai.013G083000,
Gorai.013G083500, Gorai.013G083900, Gorai.013G085600, Gorai.013G086500, Gorai.013G088200, Gorai.013G089500, Gorai.013G089900, Gorai.013G093700, Gorai.013G094500, Gorai.013G095300, Gorai.013G096100, Gorai.013G104900, Gorai.013G105000, Gorai.013G107700, Gorai.013G118900, Gorai.013G119900, Gorai.013G120100, Gorai.013G123200, Gorai.013G128400, Gorai.013G132200, Gorai.013G135300, Gorai.013G135400, Gorai.013G135500, Gorai.013G135600, Gorai.013G135700,
Gorai.013G135800, Gorai.013G135900, Gorai.013G136000, Gorai.013G136100, Gorai.013G136200, Gorai.013G136300, Gorai.013G136500, Gorai.013G136800, Gorai.013G137100, Gorai.013G137900, Gorai.013G138300, Gorai.013G138900, Gorai.013G139300, Gorai.013G140200, Gorai.013G142600, Gorai.013G144600, Gorai.013G145500, Gorai.013G146900, Gorai.013G149800, Gorai.013G150400, Gorai.013G154600, Gorai.013G156900, Gorai.013G162600, Gorai.013G166300, Gorai.013G169900,
Gorai.013G170100, Gorai.013G174600, Gorai.013G182100, Gorai.013G182600, Gorai.013G182800, Gorai.013G185800, Gorai.013G188600, Gorai.013G189000, Gorai.013G193000, Gorai.013G193300, Gorai.013G194500, Gorai.013G194600, Gorai.013G197700, Gorai.013G202300, Gorai.013G206000, Gorai.013G206400, Gorai.013G208600, Gorai.013G210800, Gorai.013G211600, Gorai.013G211800, Gorai.013G212200, Gorai.013G220500, Gorai.013G220600, Gorai.013G223000, Gorai.013G223100,
Gorai.013G225200, Gorai.013G229000, Gorai.013G229900, Gorai.013G230200, Gorai.013G230300, Gorai.013G243600, Gorai.013G246300, Gorai.013G248300, Gorai.013G250700, Gorai.013G254300, Gorai.013G255100, Gorai.013G255400, Gorai.013G258100, Gorai.013G259400, Gorai.013G260000, Gorai.013G260400, Gorai.013G263900, Gorai.013G264200, Gorai.013G264900, Gorai.013G267200, Gorai.013G267800, Gorai.013G268300, Gorai.N001200, Gorai.N001400, Gorai.N002000,
Gorai.N002200, Gorai.N002300, Gorai.N006600, Gorai.N006700, Gorai.N007300, Gorai.N008200, Gorai.N009200, Gorai.N009400, Gorai.N012200, Gorai.N015600, Gorai.N019000, Gorai.N022500, Gorai.N025800, Gorai.N026200, Gorai.N026800
